Cell cycle organisation > mitosis and meiosis > chromosome segregation > prospindle assembly factor (TPX2)
Glycine max, MapMan bin assignment (PLAZA 5.0)

Identifier: 13.3.2.1
Parent bin: Cell cycle organisation > mitosis and meiosis > chromosome segregation

Genes assigned to this bin (2):
- LOC100783702 (protein TPX2)
- LOC100801192 (protein TPX2)
